Pathway: Exopolysaccharide biosynthesis - Dyella caseinilytica
KEGG pathway dcs00543
Organism: Dyella caseinilytica (Prokaryotes > Bacteria > other Gammaproteobacteria > Dyella)
Genes are placed on KEGG's reference pathway by orthology. The organism may not use every step.
Class: Metabolism > Glycan biosynthesis and metabolism

Extracellular polysaccharides or exopolysaccharides (EPS) are diverse macromolecules synthesized by microorganisms and secreted into the surrounding environment. Major parts of biofilms for bacterial communities are formed by exopolysaccharides, such as colonic acid, alginate, Psl polysaccharide, poly-N-acetyl-glucosamine and vibrio polysaccharide. Other examples of EPSs include amylovoran and stewartan in plant-pathogenic bacteria, as well as industrially used xanthan.

## Genes
* ISN74_19490: undecaprenyl/decaprenyl-phosphate alpha-N-acetylglucosaminyl 1-phosphate transferase [K02851; EC 2.7.8.33, 2.7.8.35]
* pgaC (ISN74_06400): poly-beta-1,6 N-acetyl-D-glucosamine synthase [K11936; EC 2.4.1.-]
* pgaD (ISN74_06405): poly-beta-1,6-N-acetyl-D-glucosamine biosynthesis protein PgaD [K11937]
